RNA processing > pre-mRNA splicing > U2-type-intron-specific major spliceosome > U4/U6 small nuclear ribonucleoprotein particle (snRNP) > protein factor (PRPF31)
Arabidopsis thaliana, MapMan bin assignment (PLAZA 5.0)

Identifier: 16.2.1.3.3
Parent bin: RNA processing > pre-mRNA splicing > U2-type-intron-specific major spliceosome > U4/U6 small nuclear ribonucleoprotein particle (snRNP)

Genes assigned to this bin (1):
- emb1220 (pre-mRNA processing ribonucleoprotein binding region-containing protein)
